# Secondary metabolism > phenolics > flavonoid biosynthesis > aurones > aureusidin synthase

Organism: Panicum hallii
Source: MapMan bin assignment (PLAZA 5.0)

Genes assigned to this bin (9):
- Pahal.5G128250
- Pahal.5G143000
- Pahal.6G059800
- Pahal.6G059900
- Pahal.6G060200
- Pahal.6G060300
- Pahal.6G060400
- Pahal.7G294200
- Pahal.7G297400

Identifier: 9.2.2.8.1
Parent bin: Secondary metabolism > phenolics > flavonoid biosynthesis > aurones
